Organism: Zea mays

Receptors in cell-cell communication lists:
1. A0A1D6HR41: listed by PlantPhoneDB; from orthologs
2. A0A1D6L5B4: listed by PlantPhoneDB; from orthologs
3. B4FQA2: listed by PlantPhoneDB; from orthologs
4. LOC100272382: listed by PlantPhoneDB; from orthologs

Ligand: A0A3L6E4H8